Pathway: Pentose phosphate pathway - Schlesneria sp. DSM 10557
KEGG pathway schl00030
Organism: Schlesneria sp. DSM 10557 (Prokaryotes > Bacteria > Planctomycetota > Schlesneria)
Derived from the reference map by orthology, which does not show that the pathway is active here.
Only part of this genome's gene assignments is listed here.
Class: Metabolism > Carbohydrate metabolism

[Pentose phosphate pathway, oxidative phase, glucose-6P => ribulose-5P (module M00006, complete in this genome)]
1. beta-D-Glucose 6-phosphate => D-Glucono-1,5-lactone 6-phosphate. beta-D-Glucose 6-phosphate + NADP+ <=> D-Glucono-1,5-lactone 6-phosphate + NADPH + H+ (R02736, EC 1.1.1.363, 1.1.1.49). Catalysed by glucose-6-phosphate 1-dehydrogenase: zwf (QJS52_24390). Alternatively: beta-D-Glucose 6-phosphate + NAD+ <=> D-Glucono-1,5-lactone 6-phosphate + NADH + H+ (R10907, EC 1.1.1.363). Catalysed by glucose-6-phosphate 1-dehydrogenase: zwf.
2. D-Glucono-1,5-lactone 6-phosphate => 6-Phospho-D-gluconate. D-Glucono-1,5-lactone 6-phosphate + H2O <=> 6-Phospho-D-gluconate (R02035, EC 3.1.1.31). Catalysed by 6-phosphogluconolactonase: pgl (QJS52_21565); 6-phosphogluconolactonase: QJS52_16170.
3. 6-Phospho-D-gluconate => D-Ribulose 5-phosphate. 6-Phospho-D-gluconate + NADP+ <=> D-Ribulose 5-phosphate + CO2 + NADPH + H+ (R01528, EC 1.1.1.44). Catalysed by 6-phosphogluconate dehydrogenase: gnd (QJS52_11090). Alternatively: 6-Phospho-D-gluconate + NAD+ <=> D-Ribulose 5-phosphate + CO2 + NADH + H+ (R10221, EC 1.1.1.343). Catalysed by 6-phosphogluconate dehydrogenase: gnd.

[Pentose phosphate pathway, non-oxidative phase, fructose-6P => ribose-5P (module M00007, complete in this genome)]
1. D-Fructose 6-phosphate + D-Glyceraldehyde 3-phosphate <=> D-Erythrose 4-phosphate + D-Xylulose 5-phosphate (R01067, EC 2.2.1.1). Catalysed by transketolase: QJS52_01875, QJS52_04785, tkt (QJS52_20515).
2. D-Erythrose 4-phosphate + D-Fructose 6-phosphate <=> Sedoheptulose 7-phosphate + D-Glyceraldehyde 3-phosphate. Sedoheptulose 7-phosphate + D-Glyceraldehyde 3-phosphate <=> D-Erythrose 4-phosphate + D-Fructose 6-phosphate (R08575, EC 2.2.1.2). Catalysed by transaldolase: tal (QJS52_21420).
3. Sedoheptulose 7-phosphate + D-Glyceraldehyde 3-phosphate <=> D-Ribose 5-phosphate + D-Xylulose 5-phosphate (R01641, EC 2.2.1.1). Catalysed by transketolase: QJS52_01875, QJS52_04785, tkt.
4. D-Xylulose 5-phosphate <=> D-Ribulose 5-phosphate. D-Ribulose 5-phosphate <=> D-Xylulose 5-phosphate (R01529, EC 5.1.3.1). Catalysed by ribulose-phosphate 3-epimerase: rpe (QJS52_19590).
5. D-Ribulose 5-phosphate <=> D-Ribose 5-phosphate. D-Ribose 5-phosphate <=> D-Ribulose 5-phosphate (R01056, EC 5.3.1.6). Catalysed by ribose 5-phosphate isomerase B: rpiB (QJS52_03585), rpiB (QJS52_12035), rpiB (QJS52_18200).

[Formaldehyde assimilation, ribulose monophosphate pathway (module M00345, partly present)]
1. D-Ribulose 5-phosphate + Formaldehyde <=> D-arabino-Hex-3-ulose 6-phosphate. Reaction R05338.
2. D-arabino-Hex-3-ulose 6-phosphate <=> D-Fructose 6-phosphate. Reaction R05339.
3. D-Fructose 6-phosphate => D-Fructose 1,6-bisphosphate. ATP + D-Fructose 6-phosphate <=> ADP + D-Fructose 1,6-bisphosphate (R00756, EC 2.7.1.11). Catalysed by ATP-dependent phosphofructokinase / diphosphate-dependent phosphofructokinase: QJS52_16530.
4. D-Fructose 1,6-bisphosphate <=> D-Glyceraldehyde 3-phosphate. D-Fructose 1,6-bisphosphate <=> Glycerone phosphate + D-Glyceraldehyde 3-phosphate (R01068, EC 4.1.2.13). Catalysed by fructose-bisphosphate aldolase, class II: fba (QJS52_09270).

[Further reactions]
D-Fructose 6-phosphate <=> D-Fructose 1,6-bisphosphate. Diphosphate + D-Fructose 6-phosphate <=> Orthophosphate + D-Fructose 1,6-bisphosphate (R00764, EC 2.7.1.90). Catalysed by ATP-dependent phosphofructokinase / diphosphate-dependent phosphofructokinase: QJS52_16530.
D-Glucono-1,5-lactone => D-Gluconic acid. D-Glucono-1,5-lactone + H2O <=> D-Gluconic acid (R01519, EC 3.1.1.17). Catalysed by gluconolactonase: QJS52_03995, QJS52_22880.
D-Ribose <=> D-Ribose 5-phosphate. ATP + D-Ribose <=> ADP + D-Ribose 5-phosphate (R01051, EC 2.7.1.15). Catalysed by ribokinase: rbsK (QJS52_20310).
beta-D-Glucose <=> D-Glucono-1,5-lactone. beta-D-Glucose + NAD+ <=> D-Glucono-1,5-lactone + NADH + H+ (R01520, EC 1.1.1.47). Catalysed by glucose 1-dehydrogenase: QJS52_20670.
beta-D-Glucose <=> D-Glucono-1,5-lactone. beta-D-Glucose + NADP+ <=> D-Glucono-1,5-lactone + NADPH + H+ (R01521, EC 1.1.1.47). Catalysed by glucose 1-dehydrogenase: QJS52_20670.
Deoxyribose <=> 2-Deoxy-D-ribose 5-phosphate. 2-Deoxy-D-ribose 5-phosphate + ADP <=> Deoxyribose + ATP (R02750, EC 2.7.1.15). Catalysed by ribokinase: rbsK.

[Modules complete in this genome]
Pentose phosphate pathway, oxidative phase, glucose-6P => ribulose-5P (M00006)
Pentose phosphate pathway, non-oxidative phase, fructose-6P => ribose-5P (M00007)
